1,2-propanediol degradation in Peptoniphilus asaccharolyticus DSM 20463

Class: Polyol metabolism. Proteins placed by automatic annotation (unreviewed entries).

Member: phosphate propanoyltransferase (EC 2.3.1.222). Genes: SAMN00017477_1391 (A0A1W1V5E1)
  propanoyl-CoA + phosphate = propanoyl phosphate + CoA [RHEA:28046]
